Fatty acid biosynthesis in unclassified Sutterella (metagenomic species pangenome msp_1823)
Subsystem of Gut microbiome atlas model msp_1823, a genome-scale metabolic model of unclassified Sutterella (metagenomic species pangenome msp_1823). It holds 44 reactions.
The model file names no subsystems; reactions are grouped by the subsystem or pathway that their identifiers have in BiGG, VMH, KEGG or MetaCyc, so a group may be only a fragment of its pathway.

1. Acetyl-CoA:carbon-dioxide ligase (ADP-forming), EC 6.4.1.2
   ATP + Acetyl-CoA + H2CO3 <=> ADP + Phosphate + H+ + Malonyl-CoA  (cytosol)

2. malonyl-ACP:[acyl-carrier-protein] transferase, EC 2.3.1.0, 2.3.1.39, 2.3.1.85, 2.3.1.86
   Malonyl-CoA + ACP <=> CoA + Malonyl-acyl-carrierprotein-  (cytosol)

3. Octanoyl-[acyl-carrier protein]:malonyl-[acyl-carrier-protein], EC 2.3.1.41, 2.3.1.85, 2.3.1.86, 2.3.1.179, 2.3.1.180
   H+ + Octanoyl-ACP + Malonyl-acyl-carrierprotein- => CO2 + 3-oxodecanoyl-acp + ACP  (cytosol)

4. (3R)-3-Hydroxydecanoyl-[acyl-carrier-protein]:NADP+ oxidoreductase, EC 1.1.1.100, 2.3.1.85, 2.3.1.86
   NADPH + H+ + 3-oxodecanoyl-acp => NADP + (R)-3-Hydroxydecanoyl-[acyl-carrier protein]  (cytosol)

5. (3R)-3-Hydroxybutanoyl-[acyl-carrier-protein] hydro-lyase, EC 2.3.1.85, 2.3.1.86, 4.2.1.58, 4.2.1.60, 4.2.1.61
   (R)-3-Hydroxydecanoyl-[acyl-carrier protein] <=> H2O + (2E)-Decenoyl-[acp]  (cytosol)

6. Decanoyl-[acyl-carrier protein]:malonyl-CoA, EC 1.3.1.9, 2.3.1.86
   NADH + H+ + (2E)-Decenoyl-[acp] => NAD + Decanoyl-ACP  (cytosol)

7. Decanoyl-[acyl-carrier protein]:malonyl-[acyl-carrier-protein], EC 2.3.1.41, 2.3.1.85, 2.3.1.86, 2.3.1.179, 2.3.1.180
   H+ + Decanoyl-ACP + Malonyl-acyl-carrierprotein- => CO2 + 3-oxododecanoyl-acp + ACP  (cytosol)

8. (3R)-3-Hydroxydodecanoyl-[acyl-carrier-protein]:NADP+ oxidoreductase, EC 1.1.1.100, 2.3.1.85, 2.3.1.86
   NADPH + H+ + 3-oxododecanoyl-acp => NADP + D-3-Hydroxydodecanoyl-[acp]  (cytosol)

9. (3R)-3-Hydroxybutanoyl-[acyl-carrier-protein] hydro-lyase, EC 2.3.1.85, 2.3.1.86, 4.2.1.58, 4.2.1.60, 4.2.1.61
   D-3-Hydroxydodecanoyl-[acp] <=> H2O + (2E)-Dodecenoyl-[acp]  (cytosol)

10. Dodecanoyl-[acyl-carrier protein]:malonyl-CoA, EC 1.3.1.9, 2.3.1.86
   NADH + H+ + (2E)-Dodecenoyl-[acp] => NAD + Dodecanoyl-ACP  (cytosol)

11. dodecanoyl-[acyl-carrier-protein]:malonyl-[acyl-carrier-protein], EC 2.3.1.41, 2.3.1.85, 2.3.1.86, 2.3.1.179, 2.3.1.180
   H+ + Dodecanoyl-ACP + Malonyl-acyl-carrierprotein- => CO2 + 3-oxotetradecanoyl-acp + ACP  (cytosol)

12. (3R)-3-Hydroxytetradecanoyl-[acyl-carrier-protein]:NADP+, EC 1.1.1.100, 2.3.1.85, 2.3.1.86
   NADPH + H+ + 3-oxotetradecanoyl-acp => NADP + HMA  (cytosol)

13. (3R)-3-Hydroxypalmitoyl-[acyl-carrier-protein] hydro-lyase, EC 2.3.1.85, 2.3.1.86, 4.2.1.61
   HMA <=> H2O + (2E)-Tetradecenoyl-[acp]  (cytosol)

14. Tetradecanoyl-[acyl-carrier protein]:malonyl-CoA, EC 1.3.1.9, 2.3.1.86
   NADH + H+ + (2E)-Tetradecenoyl-[acp] => NAD + Myristoyl-ACP  (cytosol)

15. Tetradecanoyl-[acyl-carrier protein]:malonyl-[acyl-carrier-protein], EC 2.3.1.41, 2.3.1.85, 2.3.1.86, 2.3.1.179, 2.3.1.180
   H+ + Myristoyl-ACP + Malonyl-acyl-carrierprotein- => CO2 + 3-oxohexadecanoyl-acp + ACP  (cytosol)

16. (3R)-3-Hydroxypalmitoyl-[acyl-carrier-protein]:NADP+ oxidoreductase, EC 1.1.1.100, 2.3.1.85, 2.3.1.86
   NADPH + H+ + 3-oxohexadecanoyl-acp => NADP + R-3-hydroxypalmitoyl-acyl-carrierprotein-  (cytosol)

17. (3R)-3-Hydroxypalmitoyl-[acyl-carrier-protein] hydro-lyase, EC 2.3.1.85, 2.3.1.86, 4.2.1.61
   R-3-hydroxypalmitoyl-acyl-carrierprotein- <=> H2O + (2E)-Hexadecenoyl-[acp]  (cytosol)

18. Hexadecanoyl-[acyl-carrier protein]:malonyl-CoA, EC 1.3.1.9, 2.3.1.86
   NADH + H+ + (2E)-Hexadecenoyl-[acp] => NAD + hexadecanoyl-acp  (cytosol)

19. Hexadecanoyl-[acyl-carrier protein:malonyl-CoA, EC 1.3.1.10, 2.3.1.85
   NADPH + H+ + (2E)-Hexadecenoyl-[acp] => NADP + hexadecanoyl-acp  (cytosol)

20. Tetradecanoyl-[acyl-carrier protein]:malonyl-CoA, EC 1.3.1.10, 2.3.1.85
   NADPH + H+ + (2E)-Tetradecenoyl-[acp] => NADP + Myristoyl-ACP  (cytosol)

21. Dodecanoyl-[acyl-carrier-protein] hydrolase, EC 3.1.2.21, 3.1.2.14
   H2O + Dodecanoyl-ACP => H+ + ddca + ACP  (cytosol)

22. Dodecanoyl-[acyl-carrier protein]: malonyl-CoA, EC 1.3.1.10, 2.3.1.85
   NADPH + H+ + (2E)-Dodecenoyl-[acp] => NADP + Dodecanoyl-ACP  (cytosol)

23. fatty-acyl-ACP hydrolase, EC 3.1.2.14, 3.1.2.-
   H2O + Decanoyl-ACP => H+ + Decanoate + ACP  (cytosol)

24. Decanoyl-[acyl-carrier protein]:malonyl-CoA, EC 1.3.1.10, 2.3.1.85
   NADPH + H+ + (2E)-Decenoyl-[acp] => NADP + Decanoyl-ACP  (cytosol)

25. butyryl-[acyl-carrier protein]:malonyl-[acyl-carrier-protein], EC 2.3.1.41, 2.3.1.85, 2.3.1.86, 2.3.1.179, 2.3.1.180
   H+ + Butyryl-ACP + Malonyl-acyl-carrierprotein- => CO2 + 3-Oxohexanoyl-[acp] + ACP  (cytosol)

26. (3R)-3-Hydroxyhexanoyl-[acyl-carrier-protein]:NADP+ oxidoreductase, EC 1.1.1.100, 2.3.1.85, 2.3.1.86
   NADPH + H+ + 3-Oxohexanoyl-[acp] => NADP + D-3-Hydroxyhexanoyl-[acp]  (cytosol)

27. (3R)-3-Hydroxybutanoyl-[acyl-carrier-protein] hydro-lyase, EC 2.3.1.85, 2.3.1.86, 4.2.1.58
   D-3-Hydroxyhexanoyl-[acp] <=> H2O + (2E)-Hexenoyl-[acp]  (cytosol)

28. Hexanoyl-[acyl-carrier protein]:malonyl-CoA, EC 1.3.1.9, 2.3.1.86
   NADH + H+ + (2E)-Hexenoyl-[acp] => NAD + Hexanoyl-ACP  (cytosol)

29. hexanoyl-[acyl-carrier protein]:malonyl-[acyl-carrier-protein], EC 2.3.1.41, 2.3.1.85, 2.3.1.86, 2.3.1.179, 2.3.1.180
   H+ + Hexanoyl-ACP + Malonyl-acyl-carrierprotein- => CO2 + 3-oxooctanoyl-acp + ACP  (cytosol)

30. (3R)-3-Hydroxyoctanoyl-[acyl-carrier-protein]:NADP+ oxidoreductase, EC 1.1.1.100, 2.3.1.85, 2.3.1.86
   NADPH + H+ + 3-oxooctanoyl-acp => NADP + (R)-3-Hydroxyoctanoyl-[acyl-carrier protein]  (cytosol)

31. (3R)-3-Hydroxybutanoyl-[acyl-carrier-protein] hydro-lyase, EC 2.3.1.85, 2.3.1.86, 4.2.1.58, 4.2.1.59, 4.2.1.61
   (R)-3-Hydroxyoctanoyl-[acyl-carrier protein] <=> H2O + (2E)-Octenoyl-[acp]  (cytosol)

32. Octanoyl-[acyl-carrier protein]:malonyl-CoA, EC 1.3.1.9, 2.3.1.86
   NADH + H+ + (2E)-Octenoyl-[acp] => NAD + Octanoyl-ACP  (cytosol)

33. fatty-acyl-ACP hydrolase, EC 3.1.2.14, 3.1.2.-
   H2O + Octanoyl-ACP => H+ + octanoate + ACP  (cytosol)

34. Octanoyl-[acyl-carrier protein]:malonyl-CoA, EC 1.3.1.10, 2.3.1.85
   NADPH + H+ + (2E)-Octenoyl-[acp] => NADP + Octanoyl-ACP  (cytosol)

35. Hexanoyl-[acyl-carrier protein]:oxoacyl- and enoyl-reducing and, EC 1.3.1.10, 2.3.1.85
   NADPH + H+ + (2E)-Hexenoyl-[acp] => NADP + Hexanoyl-ACP  (cytosol)

36. Acyl-[acyl-carrier-protein]:malonyl-[acyl-carrier-protein], EC 2.3.1.41, 2.3.1.85, 2.3.1.86, 2.3.1.179, 2.3.1.180
   H+ + Malonyl-acyl-carrierprotein- + Acetyl-ACP => CO2 + Acetoacetyl-ACP + ACP  (cytosol)

37. (3R)-3-Hydroxybutanoyl-[acyl-carrier protein]:NADP+ oxidoreductase, EC 1.1.1.100, 2.3.1.85, 2.3.1.86
   NADP + (R)-3-Hydroxybutanoyl-[acyl-carrier protein] <=> NADPH + H+ + Acetoacetyl-ACP  (cytosol)

38. Palmitate:CoA ligase (AMP-forming), EC 6.2.1.3
   ATP + CoA + H+ + Palmitate => PPi + AMP + Palmitoyl-CoA  (cytosol)

39. (3R)-3-Hydroxybutanoyl-[acyl-carrier-protein] hydro-lyase, EC 4.2.1.58
   (R)-3-Hydroxybutanoyl-[acyl-carrier protein] <=> H2O + But-2-enoyl-[acyl-carrier protein]  (cytosol)

40. Butyryl-[acyl-carrier protein]:malonyl-CoA, EC 1.3.1.9, 2.3.1.86
   NADH + H+ + But-2-enoyl-[acyl-carrier protein] => NAD + Butyryl-ACP  (cytosol)

41. Butyryl-[acyl-carrier protein]:malonyl-CoA, EC 1.3.1.10
   NADPH + H+ + But-2-enoyl-[acyl-carrier protein] => NADP + Butyryl-ACP  (cytosol)

42. 3oxoacyl-acp reductase (c18:0), EC 1.1.1.100
   NADPH + H+ + 3-Oxostearoyl-[acp] => NADP + 3-Hydroxystearoyl-[acp]  (cytosol)

43. 3hydroxyacyl-acp dehydratase (c18:0), EC 4.2.1.-
   H2O + (2E)-Octadecenoyl-[acp] => 3-Hydroxystearoyl-[acp]  (cytosol)

44. rxn07579, EC 1.3.1.-
   NADH + H+ + (2E)-Octadecenoyl-[acp] => NAD + Stearoyl-[acyl-carrier protein]  (cytosol)